Glycosylphosphatidylinositol-anchor biosynthesis in Streptosporangium sandarakinum

Class: Glycolipid biosynthesis. Proteins placed by automatic annotation (unreviewed entries).

Other members. Genes: HDA43_003296 (A0A852UTY1)
